Organism: Fusarium nygamai. Proteins placed by automatic annotation (unreviewed entries).

Sub-pathway: (S)-malate from isocitrate
Step 2 of 2: malate synthase (EC 2.3.3.9). Genes: FNYG_04206 (A0A2K0WJP1)
  glyoxylate + acetyl-CoA + H2O = (S)-malate + CoA + H(+) [RHEA:18181]

Pathway: glyoxylate cycle (carbohydrate metabolism) in Fusarium nygamai.
